EMBL GEMs Bacillus koreensis DSM 16467: Amino acids and related molecules
Organism: Bacillus koreensis DSM 16467
25 reactions and 22 genes.
The model file names no subsystems; reactions are grouped by the subsystem or pathway that their identifiers have in BiGG, VMH, KEGG or MetaCyc, so a group may be only a fragment of its pathway.

reaction | equation | compartment | EC | gene rule | PMID
APATi: Tetrahydrodipicolinate acetyltransferase | Acetyl-CoA + H2O + 2,3,4,5-Tetrahydrodipicolinate => Coenzyme A + N Acetyl L 2 amino 6 oxopimelate | cytosol | 2.3.1.-, 2.3.1.89 | WP_053399731.1 | -
APTA1i: Acetyl L L diaminopimelate aminotransferase | L-Glutamate + N Acetyl L 2 amino 6 oxopimelate => 2-Oxoglutarate + N6 Acetyl LL 2 6 diaminopimelate | cytosol | - | WP_053399713.1 | -
ADPDA: N6 acetyl LL 2 6 diaminoheptanedioate amidohydrolase | H2O + N6 Acetyl LL 2 6 diaminopimelate <=> LL-2,6-Diaminoheptanedioate + Acetate | cytosol | - | WP_053399732.1 | -
ORNTA_1: Ornithine transaminase | 2-Oxoglutarate + L Ornithine => L-Glutamate + L-Glutamate 5-semialdehyde | cytosol | 2.6.1.13 | WP_053400243.1 | -
HSTPTr: Histidinol phosphate transaminase | L-Glutamate + 3-(Imidazol-4-yl)-2-oxopropyl phosphate => 2-Oxoglutarate + H+ + L-Histidinol phosphate | cytosol | 2.6.1.9 | WP_053402335.1 or WP_053403582.1 | -
ORNTAC_1: Ornithine transacetylase | N2-Acetyl-L-ornithine + L-Glutamate <=> N-Acetyl-L-glutamate + L Ornithine | cytosol | 2.3.1.35 | WP_053399425.1 | -
OCBT_1: Ornithine carbamoyltransferase | Carbamoyl phosphate + L Ornithine <=> L-Citrulline + H+ + Phosphate | cytosol | 2.1.3.3 | WP_053400080.1 | -
ARGN_1: Arginase | L-Arginine + H2O => Urea + L Ornithine | cytosol | 3.5.3.1 | WP_053403466.1 | -
DAAOP: D alanyl aminopeptidase | D-Alanyl-D-alanine + H2O => 2 D-Alanine | extracellular space | 3.4.13.22 | WP_053399925.1 | -
DHAD3: Dihydroxy acid dehydratase  2 3 dihydroxy 3 methylpentanoate | (R)-2,3-Dihydroxy-3-methylpentanoate => H2O + R 2 Oxo 3 methylpentanoate | cytosol | - | - | -
ILEDHr: Isoleucine dehydrogenase | H2O + L-Isoleucine + Nicotinamide adenine dinucleotide <=> H+ + Nicotinamide adenine dinucleotide - reduced + Ammonium + R 2 Oxo 3 methylpentanoate | cytosol | 1.4.1.20, 1.4.1.9 | WP_053402188.1 | -
DM1PE: 2 3 diketo 5 methylthiopentyl 1 phosphate enolase | 2,3-diketo-5-methylthio-1-phosphopentane <=> H+ + 2 hydroxy 3 keto 5 methylthiopentenyl 1 phosphate | cytosol | 3.1.3.77, 5.3.2.5 | WP_053399648.1 | -
HKM1PP: 2 hydroxy 3 keto 5 methylthiopentenyl 1 phosphate phophatase | H2O + 2 hydroxy 3 keto 5 methylthiopentenyl 1 phosphate => H+ + Phosphate + 1 2 dihydroxy 3 keto 5 methylthiopentene | cytosol | - | WP_053399649.1 | -
HIBD: 3 hydroxyisobutyrate dehydrogenase | Nicotinamide adenine dinucleotide + 3-Hydroxy-2-methylpropanoate => H+ + Nicotinamide adenine dinucleotide - reduced + 2R 2 Methyl 3 oxopropanoate | cytosol | - | - | -
IG3PS_1: Imidazole glycerol 3 phosphate synthase | L-Glutamine + 5-[(5-phospho-1-deoxyribulos-1-ylamino)methylideneamino]-1-(5-phosphoribosyl)imidazole-4-carboxamide => 5-Amino-1-(5-Phospho-D-ribosyl)imidazole-4-carboxamide + D-erythro-1-(Imidazol-4-yl)glycerol 3-phosphate + L-Glutamate + 2 H+ | cytosol | 2.4.2.-, 4.1.3.-, 4.3.2. | WP_053403580.1 | -
IGPDH_1: Imidazoleglycerol phosphate dehydratase | D-erythro-1-(Imidazol-4-yl)glycerol 3-phosphate + H+ => H2O + 3-(Imidazol-4-yl)-2-oxopropyl phosphate | cytosol | 4.2.1.19 | WP_053403583.1 | -
IZPN_1: Imidazolonepropionase | H2O + 4-Imidazolone-5-propanoate => N-Formimidoyl-L-glutamate | cytosol | 3.5.2, 3.5.2.7 | WP_053402736.1 | -
FGLU_1: Formimidoylglutamase | H2O + N-Formimidoyl-L-glutamate => L-Glutamate + Formamide | cytosol | 3.5.3.8 | WP_053402735.1 | -
METSR_R1: L methionine R oxide reductase  trdrd | Reduced thioredoxin + L methionine R oxide => H2O + L-Methionine + Oxidized thioredoxin | cytosol | - | - | -
METSR_S2: L methionine S oxide reductase  H2O2 | Hydrogen peroxide + L-Methionine => H2O + L Methionine S oxide | cytosol | - | WP_053399617.1 | -
METSR_S1: L methionine S oxide reductase  trdrd | Reduced thioredoxin + L Methionine S oxide => H2O + L-Methionine + Oxidized thioredoxin | cytosol | 1.8.4.13, 1.8.4.14 | WP_053399617.1 | -
MMSDHir: Methylmalonate semialdehyde dehydrogenase  acylating | Coenzyme A + Nicotinamide adenine dinucleotide + S Methylmalonate semialdehyde => CO2 + Nicotinamide adenine dinucleotide - reduced + Propanoyl-CoA | cytosol | - | WP_053402213.1 | -
PRAMPC_1: Phosphoribosyl AMP cyclohydrolase | H+ + H2O + 1-(5-Phosphoribosyl)-AMP => 1-(5-Phosphoribosyl)-5-[(5-phosphoribosylamino)methylideneamino]imidazole-4-carboxamide | cytosol | 3.5.4.19 | WP_053403579.1 | -
TRPAS1: Tryptophanase  L cysteine | L-Cysteine + H2O => H+ + Hydrogen sulfide + Ammonium + Pyruvate | cytosol | 4.4.1.1, 4.4.1.28, 4.4.1.8 | WP_053402036.1 | -
UNK5: 2 keto 4 methylthiobutyrate transamination | L-Aspartate + 2-keto-4-methylthiobutyrate => L-Methionine + Oxaloacetate | cytosol | - | WP_053399647.1 | -